Organism: Gluconobacter roseus NBRC 3990. Proteins placed by automatic annotation (unreviewed entries).

Sub-pathway: xanthine from guanine
Step 1 of 1: guanine deaminase (EC 3.5.4.3). Genes: guaD (GRO01_17760, A0A4Y3M4N3)
  guanine + H2O + H(+) = xanthine + NH4(+) [RHEA:14665]

Pathway: guanine degradation (purine metabolism) in Gluconobacter roseus NBRC 3990.
